Target: Cmbl
Organism: Mus musculus (translated from human by orthology)
Evidence: text mining, prediction, high-throughput screens or automatic expansion of pathway diagrams; not curated as such by hand
Identifier: Q8R1G2
Protein name: Carboxymethylenebutenolidase homolog

Text-mined or predicted regulation:
Transcription factors without a cited paper, each regulates transcription of Cmbl: Bach1, Creb3, E2f6, Irf9, Nfe2l2, Sox6, Zeb2, Znf24 [ReMap, DoRothEA confidence D]; Ctcf, E2f1, Egr1, Fos, Stat1, Tfap2c, Znf263 [PAZAR, DoRothEA confidence D]; Ep300, Foxa2, Hdac2, Hnf4a, Rad21, Rxra, Sp1, Tcf4 [ENCODE-distal]; Esr1 [ARACNe-GTEx, PAZAR, DoRothEA confidence D]; Foxa1 [ENCODE-distal, PAZAR, DoRothEA confidence D]; Foxk2 [ARACNe-GTEx, ReMap, DoRothEA confidence C]; Maff [ENCODE-proximal]